Aminobenzoate degradation - Aeromicrobium erythreum
KEGG pathway aer00627
Organism: Aeromicrobium erythreum (Prokaryotes > Bacteria > Actinomycetota > Aeromicrobium)
Projected from a reference pathway through KEGG orthologs, so not all of it need apply to this organism.
Class: Metabolism > Xenobiotics biodegradation and metabolism

Reactions
Benzoyl phosphate => Benzoate. Benzoyl phosphate + H2O <=> Benzoate + Orthophosphate (R01421, EC 3.6.1.7). Catalysed by acylphosphatase: AERYTH_11555.
Crotonoyl-CoA => (S)-3-Hydroxybutanoyl-CoA. (S)-3-Hydroxybutanoyl-CoA <=> Crotonoyl-CoA + H2O (R03026, EC 4.2.1.17). Catalysed by enoyl-CoA hydratase: AERYTH_00690, AERYTH_06860.
Benzamide => Benzoate. Benzamide + H2O <=> Benzoate + Ammonia (R05590, EC 3.5.1.4). Catalysed by amidase: AERYTH_11315, AERYTH_04760, AERYTH_00925, AERYTH_00555.
